1,4-dihydroxy-2-naphthoate biosynthesis in Corynebacterium renale

Class: Quinol/quinone metabolism. Proteins placed by automatic annotation (unreviewed entries).

Sub-pathway: 1,4-dihydroxy-2-naphthoate from chorismate
Step 2 of 7: 2-succinyl-5-enolpyruvyl-6-hydroxy-3-cyclohexene-1-carboxylic-acid synthase (EC 2.2.1.9). Genes: menD (ATK06_0340, A0A2A9DM90)
  isochorismate + 2-oxoglutarate + H(+) = 5-enolpyruvoyl-6-hydroxy-2-succinyl-cyclohex-3-ene-1-carboxylate + CO2 [RHEA:25593]
Step 6 of 7: 1,4-dihydroxy-2-naphthoyl-CoA synthase (EC 4.1.3.36). Genes: menB (ATK06_0344, A0A2A9DN06)
  2-succinylbenzoyl-CoA + H(+) = 1,4-dihydroxy-2-naphthoyl-CoA + H2O [RHEA:26562]
